Organism: Clostridium porci. Proteins placed by automatic annotation (unreviewed entries).

Member: beta-ketoacyl-[acyl-carrier-protein] synthase III (EC 2.3.1.180); branched-chain beta-ketoacyl-[acyl-carrier-protein] synthase (EC 2.3.1.300). Genes: fabH (FYJ39_11035, A0A7X2NLI3)
  malonyl-[ACP] + acetyl-CoA + H(+) = 3-oxobutanoyl-[ACP] + CO2 + CoA [RHEA:12080]
  2-methylpropanoyl-CoA + malonyl-[ACP] + H(+) = 4-methyl-3-oxopentanoyl-[ACP] + CO2 + CoA [RHEA:42268]
  3-methylbutanoyl-CoA + malonyl-[ACP] + H(+) = 5-methyl-3-oxohexanoyl-[ACP] + CO2 + CoA [RHEA:42272]
  (2S)-2-methylbutanoyl-CoA + malonyl-[ACP] + H(+) = (4S)-4-methyl-3-oxohexanoyl-[ACP] + CO2 + CoA [RHEA:42276]
Member: 3-oxoacyl-[acyl-carrier-protein] reductase (EC 1.1.1.100). Genes: fabG (FYJ39_11015, A0A7X2NLL0)
  a (3R)-hydroxyacyl-[ACP] + NADP(+) = a 3-oxoacyl-[ACP] + NADPH + H(+) [RHEA:17397]
Member: beta-ketoacyl-[acyl-carrier-protein] synthase I (EC 2.3.1.41); beta-ketoacyl-[acyl-carrier-protein] synthase II (EC 2.3.1.179). Genes: fabF (FYJ39_11010, A0A7X2TDM1)
  a fatty acyl-[ACP] + malonyl-[ACP] + H(+) = a 3-oxoacyl-[ACP] + holo-[ACP] + CO2 [RHEA:22836]
  (9Z)-hexadecenoyl-[ACP] + malonyl-[ACP] + H(+) = 3-oxo-(11Z)-octadecenoyl-[ACP] + holo-[ACP] + CO2 [RHEA:55040]
Other members. Genes: acpP (FYJ39_11030, A0A7X2NLJ1), accB (FYJ39_11005, A0A7X2TD19), acpP (FYJ39_14675, A0A7X2TE36)

Pathway: fatty acid biosynthesis (lipid metabolism) in Clostridium porci.
